UDP-N-acetyl-alpha-D-glucosamine biosynthesis in Sphingomonas sabuli

Class: Nucleotide-sugar biosynthesis. Proteins placed by automatic annotation (unreviewed entries).

Sub-pathway: UDP-N-acetyl-alpha-D-glucosamine from N-acetyl-alpha-D-glucosamine 1-phosphate
Step 1 of 1: UDP-N-acetylglucosamine diphosphorylase (EC 2.7.7.23); glucosamine-1-phosphate N-acetyltransferase (EC 2.3.1.157). Genes: glmU (H8M03_04855, A0A7G9L4V8)
  N-acetyl-alpha-D-glucosamine 1-phosphate + UTP + H(+) = UDP-N-acetyl-alpha-D-glucosamine + diphosphate [RHEA:13509]
  alpha-D-glucosamine 1-phosphate + acetyl-CoA = N-acetyl-alpha-D-glucosamine 1-phosphate + CoA + H(+) [RHEA:13725]
